Ubiquinone biosynthesis in Ancylobacter aquaticus

Class: Cofactor biosynthesis. Proteins placed by automatic annotation (unreviewed entries).

Member: 4-hydroxybenzoate polyprenyltransferase (EC 2.5.1.39). Genes: ubiA (EV667_0910, A0A4R1I744)
  all-trans-octaprenyl diphosphate + 4-hydroxybenzoate = 4-hydroxy-3-(all-trans-octaprenyl)benzoate + diphosphate [RHEA:27782]
Member: 2-methoxy-6-polyprenyl-1,4-benzoquinol methylase (EC 2.1.1.201); demethylmenaquinone methyltransferase (EC 2.1.1.163). Genes: ubiE (EV667_0830, A0A4R1IAR0)
  a 2-methoxy-6-(all-trans-polyprenyl)benzene-1,4-diol + S-adenosyl-L-methionine = a 5-methoxy-2-methyl-3-(all-trans-polyprenyl)benzene-1,4-diol + S-adenosyl-L-homocysteine + H(+) [RHEA:28286]
  a 2-demethylmenaquinol + S-adenosyl-L-methionine = a menaquinol + S-adenosyl-L-homocysteine + H(+) [RHEA:42640]
Member: 3-demethylubiquinol 3-O-methyltransferase (EC 2.1.1.64); 2-polyprenyl-6-hydroxyphenol methylase (EC 2.1.1.222). Genes: ubiG (EV667_4421, A0A4R1H4N5)
  a 3-demethylubiquinol + S-adenosyl-L-methionine = a ubiquinol + S-adenosyl-L-homocysteine + H(+) [RHEA:44380]
  a 3-(all-trans-polyprenyl)benzene-1,2-diol + S-adenosyl-L-methionine = a 2-methoxy-6-(all-trans-polyprenyl)phenol + S-adenosyl-L-homocysteine + H(+) [RHEA:31411]
Other members. Genes: EV667_3598 (A0A4R1HMM9), EV667_2283 (A0A4R1I4I2), EV667_0831 (A0A4R1I932)
